Protein lipoylation via exogenous pathway in Puccinia graminis f. sp. tritici

Class: Protein modification. Proteins placed by automatic annotation (unreviewed entries).

Sub-pathway: protein N(6)-(lipoyl)lysine from lipoate
Step 1 of 2: lipoate--protein ligase (EC 6.3.1.20). Genes: AIM22_2 (PGT21_019651, A0A5B0QWQ1)
  L-lysyl-[lipoyl-carrier protein] + (R)-lipoate + ATP = N(6)-[(R)-lipoyl]-L-lysyl-[lipoyl-carrier protein] + AMP + diphosphate + H(+) [RHEA:49288]
